PpGpp biosynthesis in Arthrobacter terricola

Class: Purine metabolism. Proteins placed by automatic annotation (unreviewed entries).

Sub-pathway: ppGpp from GTP
Step 1 of 2: GTP diphosphokinase (EC 2.7.6.5). Genes: E1809_10720 (A0A4R5KMK6)
  GTP + ATP = guanosine 3'-diphosphate 5'-triphosphate + AMP [RHEA:22088]
